MapMan bin: Chromatin organisation > post-translational histone modification > PRC1 bifunctional histone ubiquitination and methylation reader complex > core components > LHP1-regulatory component ELP1
Species: Magnolia biondii
Database: MapMan bin assignment (PLAZA 5.0)
Identifier: 12.3.6.1.5
Parent bin: Chromatin organisation > post-translational histone modification > PRC1 bifunctional histone ubiquitination and methylation reader complex > core components

Genes assigned to this bin (2):
- MBI15_g42003_MAGBIO
- MBI16_g18971_MAGBIO
